Phosphatidylcholine biosynthesis in Baudoinia panamericana UAMH 10762

Class: Phospholipid metabolism. Proteins placed by automatic annotation (unreviewed entries).

Member: phosphatidylethanolamine N-methyltransferase (EC 2.1.1.17). Genes: BAUCODRAFT_38872 (M2LCP3)
  a 1,2-diacyl-sn-glycero-3-phosphoethanolamine + S-adenosyl-L-methionine = a 1,2-diacyl-sn-glycero-3-phospho-N-methylethanolamine + S-adenosyl-L-homocysteine + H(+) [RHEA:11164]
Member: phosphatidyl-N-methylethanolamine N-methyltransferase (EC 2.1.1.71). Genes: BAUCODRAFT_189893 (M2NN51)
  a 1,2-diacyl-sn-glycero-3-phospho-N-methylethanolamine + S-adenosyl-L-methionine = a 1,2-diacyl-sn-glycero-3-phospho-N,N-dimethylethanolamine + S-adenosyl-L-homocysteine + H(+) [RHEA:32735]
  a 1,2-diacyl-sn-glycero-3-phospho-N,N-dimethylethanolamine + S-adenosyl-L-methionine = a 1,2-diacyl-sn-glycero-3-phosphocholine + S-adenosyl-L-homocysteine + H(+) [RHEA:32739]
